Organism: Pseudidiomarina aquimaris. Proteins placed by automatic annotation (unreviewed entries).

Member: acyl phosphate:glycerol-3-phosphate acyltransferase (EC 2.3.1.275). Genes: plsY (CWE21_04645, A0A432XIV5)
  an acyl phosphate + sn-glycerol 3-phosphate = a 1-acyl-sn-glycero-3-phosphate + phosphate [RHEA:34075]
Member: phosphate acyltransferase (EC 2.3.1.274). Genes: plsX (CWE21_02000, A0A432XQB2)
  a fatty acyl-[ACP] + phosphate = an acyl phosphate + holo-[ACP] [RHEA:42292]

Pathway: phospholipid metabolism (lipid metabolism) in Pseudidiomarina aquimaris.
